MapMan bin: Chromatin organisation > DNA methylation > RNA-directed DNA methylation (RdDM) pathway > downstream SUVH-DNAJ methylation reader complex
Species: Malus domestica
Database: MapMan bin assignment (PLAZA 5.0)
Identifier: 12.5.1.16
Parent bin: Chromatin organisation > DNA methylation > RNA-directed DNA methylation (RdDM) pathway
Child terms with annotated genes: Chromatin organisation > DNA methylation > RNA-directed DNA methylation (RdDM) pathway > downstream SUVH-DNAJ methylation reader complex > methylated DNA binding component SUVH1/3 (4); Chromatin organisation > DNA methylation > RNA-directed DNA methylation (RdDM) pathway > downstream SUVH-DNAJ methylation reader complex > chaperone component DNAJ1/2 (4)

Chromatin organisation > DNA methylation > RNA-directed DNA methylation (RdDM) pathway > downstream SUVH-DNAJ methylation reader complex > methylated DNA binding component SUVH1/3 (4):
- MD00G1068300
- MD02G1267300
- MD07G1051900
- MD12G1112200

Chromatin organisation > DNA methylation > RNA-directed DNA methylation (RdDM) pathway > downstream SUVH-DNAJ methylation reader complex > chaperone component DNAJ1/2 (4):
- MD15G1301600
- MD10G1054200
- MD08G1196700
- MD15G1384400
